# Cysteine and methionine metabolism - Sulfolobus sp. E11-6
KEGG pathway sulo00270
Organism: Sulfolobus sp. E11-6 (Prokaryotes > Archaea > Thermoproteota > Sulfolobus)
Genes are placed on KEGG's reference pathway by orthology. The organism may not use every step.
Class: Metabolism > Amino acid metabolism

Methionine biosynthesis, aspartate => homoserine => methionine (module M00017, partly present)
(1) L-Aspartate => 4-Phospho-L-aspartate. ATP + L-Aspartate <=> ADP + 4-Phospho-L-aspartate (R00480, EC 2.7.2.4). Catalysed by aspartate kinase: GFS33_12905.
(2) 4-Phospho-L-aspartate => L-Aspartate 4-semialdehyde. Reaction R02291. No gene is listed for this step.
(3) L-Aspartate 4-semialdehyde <=> L-Homoserine. L-Homoserine + NAD+ <=> L-Aspartate 4-semialdehyde + NADH + H+ (R01773, EC 1.1.1.3). Catalysed by homoserine dehydrogenase: GFS33_00235. Alternatively: L-Homoserine + NADP+ <=> L-Aspartate 4-semialdehyde + NADPH + H+ (R01775, EC 1.1.1.3). Catalysed by homoserine dehydrogenase: GFS33_00235.
(4) L-Homoserine <=> O-Succinyl-L-homoserine. Reaction R01777. No gene is listed for this step.
(5) O-Succinyl-L-homoserine => L-Cystathionine. O-Succinyl-L-homoserine + L-Cysteine <=> L-Cystathionine + Succinate (R03260, EC 2.5.1.48). Catalysed by cystathionine gamma-synthase: GFS33_08850.
(6) From the product of step 3: L-Homoserine => O-Phospho-L-homoserine. ATP + L-Homoserine <=> ADP + O-Phospho-L-homoserine (R01771, EC 2.7.1.39). Catalysed by homoserine kinase: GFS33_08855.
(7) O-Phospho-L-homoserine => L-Cystathionine. Reaction R13363. No gene is listed for this step.
(8) L-Cystathionine => L-Homocysteine. Reaction R01286. No gene is listed for this step.
(9) L-Homocysteine => L-Methionine. 5-Methyltetrahydropteroyltri-L-glutamate + L-Homocysteine <=> Tetrahydropteroyltri-L-glutamate + L-Methionine (R04405, EC 2.1.1.14). Catalysed by 5-methyltetrahydropteroyltriglutamate--homocysteine methyltransferase: GFS33_01340, GFS33_01345.

Methionine degradation (module M00035, partly present)
(1) L-Methionine => S-Adenosyl-L-methionine. Orthophosphate + Diphosphate + S-Adenosyl-L-methionine <=> ATP + L-Methionine + H2O (R00177, EC 2.5.1.6). Catalysed by S-adenosylmethionine synthetase: GFS33_02435.
(2) S-Adenosyl-L-methionine => S-Adenosyl-L-homocysteine. S-Adenosyl-L-methionine + DNA cytosine <=> S-Adenosyl-L-homocysteine + 5-Methylcytosine in DNA (R04858, EC 2.1.1.37). Catalysed by DNA (cytosine-5)-methyltransferase 1: dcm (GFS33_02075).
(3) S-Adenosyl-L-homocysteine => L-Homocysteine. S-Adenosyl-L-homocysteine + H2O <=> Adenosine + L-Homocysteine (R00192, EC 3.13.2.1). Catalysed by adenosylhomocysteinase: GFS33_13225.
(4) L-Serine + L-Homocysteine => L-Cystathionine. Reaction R01290. No gene is listed for this step.

Further reactions
  S-Adenosyl-L-methionine => S-Adenosylmethioninamine. S-Adenosyl-L-methionine + H+ <=> S-Adenosylmethioninamine + CO2 (R00178, EC 4.1.1.50). Catalysed by S-adenosylmethionine decarboxylase: speD (GFS33_00570), speD (GFS33_00795).
  S-Adenosylmethioninamine => 5'-Methylthioadenosine. S-Adenosylmethioninamine + Putrescine <=> 5'-Methylthioadenosine + Spermidine (R01920, EC 2.5.1.16). Catalysed by spermidine synthase: speE (GFS33_13160).
  5'-Methylthioadenosine => S-Methyl-5-thio-D-ribose 1-phosphate. 5'-Methylthioadenosine + Orthophosphate <=> Adenine + S-Methyl-5-thio-D-ribose 1-phosphate (R01402, EC 2.4.2.28). Catalysed by 5'-methylthioadenosine phosphorylase: GFS33_05720, GFS33_08975.
  5'-Methylthioadenosine => 5'-S-Methyl-5'-thioinosine. 5'-Methylthioadenosine + H2O <=> 5'-S-Methyl-5'-thioinosine + Ammonia (R09660, EC 3.5.4.31). Catalysed by 5-methylthioadenosine/S-adenosylhomocysteine deaminase: GFS33_00135.
  S-Inosyl-L-homocysteine => S-Adenosyl-L-homocysteine. S-Adenosyl-L-homocysteine + H2O <=> S-Inosyl-L-homocysteine + Ammonia (R00193, EC 3.5.4.28). Catalysed by 5-methylthioadenosine/S-adenosylhomocysteine deaminase: GFS33_00135.
  O-Acetyl-L-homoserine => L-Homocysteine. O-Acetyl-L-homoserine + Thiosulfate + Thioredoxin + H+ <=> L-Homocysteine + Sulfite + Thioredoxin disulfide + Acetate (R02026). Catalysed by cystathionine gamma-synthase: GFS33_08850.
  O-Acetyl-L-homoserine => L-Cystathionine. O-Acetyl-L-homoserine + L-Cysteine <=> L-Cystathionine + Acetate (R03217, EC 2.5.1.48). Catalysed by cystathionine gamma-synthase: GFS33_08850.
  O-Succinyl-L-homoserine => 2-Oxobutanoate. O-Succinyl-L-homoserine + H2O <=> 2-Oxobutanoate + Succinate + Ammonia (R00999, EC 2.5.1.48). Catalysed by cystathionine gamma-synthase: GFS33_08850.
  O-Succinyl-L-homoserine => L-Homocysteine. O-Succinyl-L-homoserine + Hydrogen sulfide <=> L-Homocysteine + Succinate (R01288, EC 2.5.1.48). Catalysed by cystathionine gamma-synthase: GFS33_08850.
  3-Sulfino-L-alanine => 3-Sulfinylpyruvate. 3-Sulfino-L-alanine + 2-Oxoglutarate <=> 3-Sulfinylpyruvate + L-Glutamate (R02619, EC 2.6.1.1). Catalysed by aspartate aminotransferase: GFS33_12825.
  Mercaptopyruvate => Pyruvate. Mercaptopyruvate + Thioredoxin <=> Hydrogen sulfide + Pyruvate + Thioredoxin disulfide (R03105, EC 2.8.1.2). Catalysed by thiosulfate/3-mercaptopyruvate sulfurtransferase: GFS33_04860, GFS33_12230.
  L-Cysteine <=> Mercaptopyruvate. L-Cysteine + 2-Oxoglutarate <=> Mercaptopyruvate + Glutamate (R00896, EC 2.6.1.1). Catalysed by aspartate aminotransferase: GFS33_12825.
  L-Cysteate <=> 3-Sulfopyruvate. L-Cysteate + 2-Oxoglutarate <=> 3-Sulfopyruvate + L-Glutamate (R02433, EC 2.6.1.1). Catalysed by aspartate aminotransferase: GFS33_12825.
  3-Phosphonooxypyruvate <=> 3-Phospho-D-glycerate. 3-Phospho-D-glycerate + NAD+ <=> 3-Phosphonooxypyruvate + NADH + H+ (R01513, EC 1.1.1.95). Catalysed by D-3-phosphoglycerate dehydrogenase / 2-oxoglutarate reductase: GFS33_12780.
  (2R)-3-Sulfolactate <=> 3-Sulfopyruvate. (2R)-3-Sulfolactate + NAD+ <=> 3-Sulfopyruvate + NADH + H+ (R07136, EC 1.1.1.37). Catalysed by malate dehydrogenase: GFS33_06345.
  (2R)-3-Sulfolactate => HSO3- + Pyruvate. (2R)-3-Sulfolactate <=> Pyruvate + HSO3- (R07633, EC 4.4.1.24). Catalysed by (2R)-sulfolactate sulfo-lyase subunit alpha: GFS33_07510; (2R)-sulfolactate sulfo-lyase subunit beta: GFS33_07515.
